MapMan bin: Protein biosynthesis > ribosome biogenesis > large ribosomal subunit (LSU) > LSU proteome > component RPL30
Species: Populus trichocarpa
Database: MapMan bin assignment (PLAZA 5.0)
Identifier: 17.1.2.1.31
Parent bin: Protein biosynthesis > ribosome biogenesis > large ribosomal subunit (LSU) > LSU proteome

Genes assigned to this bin (4):
LOC7456931, LOC7478583, LOC7477108, LOC18098064
